Phytohormone action > strigolactone > perception and signal transduction > signal transducer (DLK2)
Amborella trichopoda, MapMan bin assignment (PLAZA 5.0)

Identifier: 11.9.2.5
Parent bin: Phytohormone action > strigolactone > perception and signal transduction

Genes assigned to this bin (1):
- ATR0037G031
